CTP biosynthesis via de novo pathway in Deinococcus budaensis

Class: Pyrimidine metabolism. Proteins placed by automatic annotation (unreviewed entries).

Sub-pathway: UDP from UMP (UMPK route)
Step 1 of 1: UMP kinase (EC 2.7.4.22). Genes: pyrH (HNQ09_000495, A0A7W8GCY8)
  UMP + ATP = UDP + ADP [RHEA:24400]

Sub-pathway: CTP from UDP
Step 2 of 2: CTP synthase (glutamine hydrolyzing) (EC 6.3.4.2). Genes: pyrG (HNQ09_000551, A0A7W8LP00)
  UTP + L-glutamine + ATP + H2O = CTP + L-glutamate + ADP + phosphate + 2 H(+) [RHEA:26426]
  UTP + NH4(+) + ATP = CTP + ADP + phosphate + 2 H(+) [RHEA:16597]
  L-glutamine + H2O = L-glutamate + NH4(+) [RHEA:15889]
